Organism: Edaphosphingomonas laterariae. Proteins placed by automatic annotation (unreviewed entries).

Sub-pathway: S-methyl-5-thio-alpha-D-ribose 1-phosphate from S-methyl-5'-thioadenosine (phosphorylase route)
Step 1 of 1: S-methyl-5'-thioadenosine phosphorylase (EC 2.4.2.28). Genes: mtnP (SAMN06295912_103137, A0A239CZE4)
  S-methyl-5'-thioadenosine + phosphate = 5-(methylsulfanyl)-alpha-D-ribose 1-phosphate + adenine [RHEA:11852]

Pathway: L-methionine biosynthesis via salvage pathway (amino-acid biosynthesis) in Edaphosphingomonas laterariae.
